AGORA2 Kingella oralis ATCC 51147: Cholesterol metabolism
Organism: Kingella oralis ATCC 51147
4 reactions and 5 genes.
Reactions are grouped by the subsystem they have in other AGORA2 strains.

- Dimethylallyl diphosphate + Isopentenyl diphosphate => Geranyl diphosphate + Diphosphate in the cytoplasm. Dimethylallyltranstransferase (EC 2.5.1.1), encoded by g.2656.peg.1858 and unknown gene and g.2656.peg.1517 and unknown gene.
- Geranyl diphosphate + Isopentenyl diphosphate => Farnesyl diphosphate + Diphosphate in the cytoplasm. Geranyltranstransferase (EC 2.5.1.10), encoded by (g.2656.peg.1517 and g.2656.peg.1858 and unknown genes or g.2656.peg.1517.
- Farnesyl diphosphate + Isopentenyl diphosphate => 2-trans,6-trans,10-trans-geranylgeranyl diphosphate(3-) + Diphosphate in the cytoplasm. Farnesyltranstransferase (EC 2.5.1.29), encoded by g.2656.peg.1858 or g.2656.peg.2250 or g.2656.peg.1529.
- Farnesyl diphosphate + Isopentenyl diphosphate => Diphosphate + trans,trans,cis-Geranylgeranyl diphosphate in the cytoplasm. Farnesyltranstransferase (Trans, Trans, Cis-Geranylgeranyl Diphosphate-Generating) (EC 2.5.1.-), encoded by g.2656.peg.894.